A KEGG organism pathway
Organism: Acaryochloris marina (Prokaryotes > Bacteria > Cyanobacteriota > Acaryochloris)
Projected from a reference pathway through KEGG orthologs, so not all of it need apply to this organism.

Reactions:
5-Oxopentanoate <=> Glutarate. 5-Oxopentanoate + NAD+ + H2O <=> Glutarate + NADH + H+ (R02401, EC 1.2.1.20). Catalysed by succinate-semialdehyde dehydrogenase / glutarate-semialdehyde dehydrogenase: AM1_1864.
Enzyme N6-(dihydrolipoyl)lysine => Enzyme N6-(lipoyl)lysine. Enzyme N6-(dihydrolipoyl)lysine + NAD+ <=> Enzyme N6-(lipoyl)lysine + NADH + H+ (R07618, EC 1.8.1.4). Catalysed by dihydrolipoyl dehydrogenase: lpdA (AM1_4361).
L-Lysine <=> (3S)-3,6-Diaminohexanoate (R00461, EC 5.4.3.2). Catalysed by lysine 2,3-aminomutase: AM1_2596.
4-Trimethylammoniobutanal => 4-Trimethylammoniobutanoate. 4-Trimethylammoniobutanal + NAD+ + H2O <=> 4-Trimethylammoniobutanoate + NADH + H+ (R03283, EC 1.2.1.3). Catalysed by aldehyde dehydrogenase (NAD+): AM1_3110, AM1_1336.

Name of this pathway: Lysine degradation - Acaryochloris marina
KEGG pathway amr00310
Class: Metabolism > Amino acid metabolism
